# beta-Lactam resistance - Alistipes senegalensis
KEGG pathway asen01501
Organism: Alistipes senegalensis (Prokaryotes > Bacteria > Bacteroidota > Alistipes)
Derived from the reference map by orthology, which does not show that the pathway is active here.
Only part of this genome's gene assignments is listed here.
Class: Human Diseases > Drug resistance: antimicrobial

## Interactions and regulation (reference wiring, genes placed by orthology)
Key: -> activation, -| inhibition, => induced expression, =| repressed expression, --- binding, -+- dissociation, ..> indirect effect, -/- lost interaction, ... state change.
bla -| beta-Lactam antibiotics
beta-Lactam antibiotics -| NQ519_04270 [mrdA]; the complex of NQ519_15140 [acrB] + NQ519_08310 [tolC]/NQ519_14775 [oprM]

## Genes
NQ519_04270: penicillin-binding transpeptidase domain-containing protein [K05515; EC 3.4.16.4]
NQ519_08310: TolC family protein [K12340]
bla (NQ519_08020): beta-lactamase class A [K17836; EC 3.5.2.6]
NQ519_15140: efflux RND transporter permease subunit [K18138]
NQ519_14775: efflux transporter outer membrane subunit [K18139]
